A KEGG organism pathway
Organism: Polyangium aurulentum (Prokaryotes > Bacteria > Myxococcota > Polyangium)
Derived from the reference map by orthology, which does not show that the pathway is active here.

Reaction sequence 1
1) Pantothenate => D-4'-Phosphopantothenate. ATP + Pantothenate <=> ADP + D-4'-Phosphopantothenate (R03018, EC 2.7.1.33). Catalysed by type III pantothenate kinase: E8A73_000960; type II pantothenate kinase: E8A73_029195.
2) D-4'-Phosphopantothenate => (R)-4'-Phosphopantothenoyl-L-cysteine. CTP + D-4'-Phosphopantothenate + L-Cysteine <=> CMP + Diphosphate + (R)-4'-Phosphopantothenoyl-L-cysteine (R04231, EC 6.3.2.5). Catalysed by phosphopantothenoylcysteine decarboxylase / phosphopantothenate---cysteine ligase: coaBC (E8A73_016070).
3) (R)-4'-Phosphopantothenoyl-L-cysteine => Pantetheine 4'-phosphate. (R)-4'-Phosphopantothenoyl-L-cysteine <=> Pantetheine 4'-phosphate + CO2 (R03269, EC 4.1.1.36). Catalysed by phosphopantothenoylcysteine decarboxylase / phosphopantothenate---cysteine ligase: coaBC.
4) Pantetheine 4'-phosphate <=> Dephospho-CoA. ATP + Pantetheine 4'-phosphate <=> Diphosphate + Dephospho-CoA (R03035, EC 2.7.7.3). Catalysed by pantetheine-phosphate adenylyltransferase: coaD (E8A73_017240).
5) Dephospho-CoA => CoA. ATP + Dephospho-CoA <=> ADP + CoA (R00130, EC 2.7.1.24). Catalysed by dephospho-CoA kinase: coaE (E8A73_034640).

Reaction sequence 2
1) Uracil <=> 5,6-Dihydrouracil. 5,6-Dihydrouracil + NAD+ <=> Uracil + NADH + H+ (R00977, EC 1.3.1.1). Catalysed by dihydropyrimidine dehydrogenase (NAD+) subunit PreT: E8A73_007085; dihydropyrimidine dehydrogenase (NAD+) subunit PreA: preA (E8A73_007090).
2) 5,6-Dihydrouracil => 3-Ureidopropionate. 5,6-Dihydrouracil + H2O <=> 3-Ureidopropionate (R02269, EC 3.5.2.2). Catalysed by dihydropyrimidinase: hydA (E8A73_007080).
3) 3-Ureidopropionate => beta-Alanine. 3-Ureidopropionate + H2O <=> beta-Alanine + CO2 + Ammonia (R00905, EC 3.5.1.6). Catalysed by beta-ureidopropionase: E8A73_007075.
4) New starting compound: Thymine => (R)-5,6-Dihydrothymine. (R)-5,6-Dihydrothymine + NAD+ <=> Thymine + NADH + H+ (R11026, EC 1.3.1.1). Catalysed by dihydropyrimidine dehydrogenase (NAD+) subunit PreT: E8A73_007085; dihydropyrimidine dehydrogenase (NAD+) subunit PreA: preA.
5) (R)-5,6-Dihydrothymine => (R)-3-Ureidoisobutyrate. (R)-5,6-Dihydrothymine + H2O <=> (R)-3-Ureidoisobutyrate (R03055, EC 3.5.2.2). Catalysed by dihydropyrimidinase: hydA.
6) (R)-3-Ureidoisobutyrate => (R)-3-Amino-2-methylpropanoate. (R)-3-Ureidoisobutyrate + H2O <=> (R)-3-Amino-2-methylpropanoate + CO2 + Ammonia (R04666, EC 3.5.1.6). Catalysed by beta-ureidopropionase: E8A73_007075.

Reaction sequence 3 (genes listed for only part of it)
1) L-Valine <=> 3-Methyl-2-oxobutanoic acid. L-Valine + 2-Oxoglutarate <=> 3-Methyl-2-oxobutanoic acid + L-Glutamate (R01214, EC 2.6.1.42). Catalysed by branched-chain amino acid aminotransferase: E8A73_009750, E8A73_010065.
2) 3-Methyl-2-oxobutanoic acid => 2-Dehydropantoate. 5,10-Methylenetetrahydrofolate + 3-Methyl-2-oxobutanoic acid + H2O <=> Tetrahydrofolate + 2-Dehydropantoate (R01226, EC 2.1.2.11). Catalysed by 3-methyl-2-oxobutanoate hydroxymethyltransferase: panB (E8A73_019485).
3) 2-Dehydropantoate <=> (R)-Pantoate. (R)-Pantoate + NADP+ <=> 2-Dehydropantoate + NADPH + H+ (R02472, EC 1.1.1.169). Catalysed by 2-dehydropantoate 2-reductase: E8A73_012060, E8A73_014940.
4) New starting compound: L-Aspartate => beta-Alanine. Reaction R00489. No gene is listed for this step.
5) (R)-Pantoate + beta-Alanine => Pantothenate. ATP + (R)-Pantoate + beta-Alanine <=> AMP + Diphosphate + Pantothenate (R02473, EC 6.3.2.1). Catalysed by pantoate--beta-alanine ligase: panC (E8A73_003165).

Further reactions
3-Aminopropanal => beta-Alanine. 3-Aminopropanal + NAD+ + H2O <=> beta-Alanine + NADH + H+ (R00904, EC 1.2.1.3). Catalysed by aldehyde dehydrogenase (NAD+): E8A73_027905, E8A73_030285.
Pantetheine 4'-phosphate <=> Dephospho-CoA. Dephospho-CoA + H2O <=> Pantetheine 4'-phosphate + AMP (R03036, EC 3.6.1.9). Catalysed by nucleoside triphosphate diphosphatase: mazG (E8A73_030480).
CoA + Apo-[acyl-carrier protein] => Acyl-carrier protein + Adenosine 3',5'-bisphosphate. CoA + Apo-[acyl-carrier protein] <=> Adenosine 3',5'-bisphosphate + Acyl-carrier protein (R01625, EC 2.7.8.-). Catalysed by 4'-phosphopantetheinyl transferase: E8A73_047545.
Acyl-carrier protein => Pantetheine 4'-phosphate + Apo-[acyl-carrier protein]. Acyl-carrier protein + H2O <=> Pantetheine 4'-phosphate + Apo-[acyl-carrier protein] (R01623, EC 3.1.4.14). Catalysed by [acyl-carrier-protein] phosphodiesterase: E8A73_047540.
Pantetheine => Pantetheine 4'-phosphate. ATP + Pantetheine <=> ADP + Pantetheine 4'-phosphate (R02971, EC 2.7.1.33). Catalysed by type III pantothenate kinase: E8A73_000960; type II pantothenate kinase: E8A73_029195.
N-((R)-Pantothenoyl)-L-cysteine => (R)-4'-Phosphopantothenoyl-L-cysteine. ATP + N-((R)-Pantothenoyl)-L-cysteine <=> ADP + (R)-4'-Phosphopantothenoyl-L-cysteine (R04391, EC 2.7.1.33). Catalysed by type III pantothenate kinase: E8A73_000960; type II pantothenate kinase: E8A73_029195.

This pathway is Pantothenate and CoA biosynthesis - Polyangium aurulentum.
KEGG pathway pauu00770
Class: Metabolism > Metabolism of cofactors and vitamins

Modules complete in this genome
Pyrimidine degradation, uracil => beta-alanine, thymine => 3-aminoisobutanoate (M00046)
Coenzyme A biosynthesis, pantothenate => CoA (M00120)
